# Oxidative phosphorylation - Heterocephalus glaber (naked mole-rat)
KEGG pathway hgl00190
Organism: Heterocephalus glaber (naked mole-rat) (Eukaryotes > Animals > Mammals > Rodents)
Projected from a reference pathway through KEGG orthologs, so not all of it need apply to this organism.
Class: Metabolism > Energy metabolism

Reactions:
* Succinate + Quinone => Fumarate + Hydroquinone. Quinone + Succinate <=> Hydroquinone + Fumarate (R02164, EC 1.3.5.1). Catalysed by succinate dehydrogenase (ubiquinone) flavoprotein subunit: Sdha (101697591); succinate dehydrogenase (ubiquinone) iron-sulfur subunit: Sdhb (101720891); succinate dehydrogenase (ubiquinone) cytochrome b560 subunit: Sdhc (101698043); succinate dehydrogenase (ubiquinone) membrane anchor subunit: Sdhd (101702014).
* Ubiquinone + NADH + H+ => Ubiquinol + NAD+. Ubiquinone + NADH + H+ + 4 H+ <=> Ubiquinol + NAD+ + 4 H+ (R11945, EC 7.1.1.2). Catalysed by NADH-ubiquinone oxidoreductase chain 1: ND1 (10201222); NADH-ubiquinone oxidoreductase chain 2: ND2 (10201215); NADH-ubiquinone oxidoreductase chain 3: ND3 (10201214); NADH-ubiquinone oxidoreductase chain 4: ND4 (10201219); NADH-ubiquinone oxidoreductase chain 4L: ND4L (10201217); NADH-ubiquinone oxidoreductase chain 5: ND5 (10201218); NADH-ubiquinone oxidoreductase chain 6: ND6 (10201220); NADH dehydrogenase (ubiquinone) Fe-S protein 1: Ndufs1 (101698993); NADH dehydrogenase (ubiquinone) Fe-S protein 2: Ndufs2 (101701670); NADH dehydrogenase (ubiquinone) Fe-S protein 3: Ndufs3 (101699222); NADH dehydrogenase (ubiquinone) Fe-S protein 7: Ndufs7 (101702397); NADH dehydrogenase (ubiquinone) Fe-S protein 8: Ndufs8 (101721961); NADH dehydrogenase (ubiquinone) flavoprotein 1: Ndufv1 (101726275); NADH dehydrogenase (ubiquinone) flavoprotein 2: Ndufv2 (101710102).
* Ubiquinone + Succinate <=> Ubiquinol + Fumarate (R13223, EC 1.3.5.1). Catalysed by succinate dehydrogenase (ubiquinone) flavoprotein subunit: Sdha; succinate dehydrogenase (ubiquinone) iron-sulfur subunit: Sdhb.

Other genes on the map:
* Ndufs4 (101699557): NADH:ubiquinone oxidoreductase subunit S4 [K03937]
* Ndufs5 (101709385): NADH:ubiquinone oxidoreductase subunit S5 [K03938]
* Ndufs6 (101710541): NADH:ubiquinone oxidoreductase subunit S6 [K03939]
* Ndufv3 (101706205): NADH:ubiquinone oxidoreductase subunit V3 [K03944]
* Ndufa1 (106010407): NADH:ubiquinone oxidoreductase subunit A1 [K03945]
* Ndufa2 (101709230): NADH:ubiquinone oxidoreductase subunit A2 [K03946]
* Ndufa3 (101696601): NADH:ubiquinone oxidoreductase subunit A3 [K03947]
* Coxfa4l2 (101721074): NDUFA4, mitochondrial complex associated like 2 [K03948]
* Coxfa4 (101706227): NDUFA4, mitochondrial complex associated [K03948]
* Ndufa5 (101701548): NADH:ubiquinone oxidoreductase subunit A5 [K03949]
* Ndufa6 (101725381): NADH:ubiquinone oxidoreductase subunit A6 [K03950]
* Ndufa7 (101716235): NADH:ubiquinone oxidoreductase subunit A7 [K03951]
* Ndufa8 (101703248): NADH:ubiquinone oxidoreductase subunit A8 [K03952]
* Ndufa9 (101725535): NADH:ubiquinone oxidoreductase subunit A9 [K03953]
* Ndufa10 (101698851): NADH:ubiquinone oxidoreductase subunit A10 [K03954]
* Ndufab1 (101719526): NADH:ubiquinone oxidoreductase subunit AB1 [K03955]
* Ndufa11 (101704533): NADH:ubiquinone oxidoreductase subunit A11 [K03956]
* Ndufa12 (101710903): NADH:ubiquinone oxidoreductase subunit A12 [K11352]
* Ndufa13 (101721624): NADH:ubiquinone oxidoreductase subunit A13 [K11353]
* Ndufb1 (101726682): NADH:ubiquinone oxidoreductase subunit B1 [K03957]
* Ndufb2 (101702077): NADH:ubiquinone oxidoreductase subunit B2 [K03958]
* 101707439: NADH dehydrogenase [ubiquinone] 1 beta subcomplex subunit 3-like [K03959]
* Ndufb3 (101715109): NADH:ubiquinone oxidoreductase subunit B3 [K03959]
* Ndufb4 (101696660): NADH:ubiquinone oxidoreductase subunit B4 [K03960]
* Ndufb5 (101716995): NADH:ubiquinone oxidoreductase subunit B5 [K03961]
* Ndufb6 (101717801): NADH:ubiquinone oxidoreductase subunit B6 [K03962]
* Ndufb7 (101716634): NADH:ubiquinone oxidoreductase subunit B7 [K03963]
* Ndufb8 (101715438): NADH:ubiquinone oxidoreductase subunit B8 [K03964]
* Ndufb9 (101713987): NADH:ubiquinone oxidoreductase subunit B9 [K03965]
* Ndufb10 (101723731): NADH:ubiquinone oxidoreductase subunit B10 [K03966]
* Ndufb11 (101715592): NADH:ubiquinone oxidoreductase subunit B11 [K11351]
* Ndufc1 (101714309): NADH:ubiquinone oxidoreductase subunit C1 [K03967]
* Ndufc2 (101717191): NADH:ubiquinone oxidoreductase subunit C2 [K03968]
* Uqcrfs1 (101708594): cytochrome b-c1 complex subunit Rieske, mitochondrial [K00411; EC 7.1.1.8]
* CYTB (10201221): cytochrome b [K00412]
* Cyc1 (101700825): cytochrome c1, heme protein, mitochondrial [K00413]
* Uqcrc1 (101719627): cytochrome b-c1 complex subunit 1, mitochondrial [K00414]
* Uqcrc2 (101707508): cytochrome b-c1 complex subunit 2, mitochondrial [K00415]
* Uqcrh (101718708): cytochrome b-c1 complex subunit 6, mitochondrial [K00416]
* Uqcrb (101707358): cytochrome b-c1 complex subunit 7 [K00417]
* 101718608: cytochrome b-c1 complex subunit 7 [K00417]
* Uqcrq (101712532): cytochrome b-c1 complex subunit 8 [K00418]
* Uqcr10 (101708617): cytochrome b-c1 complex subunit 9 [K00419]
* Uqcr11 (101726493): cytochrome b-c1 complex subunit 10 [K00420]
* Cox10 (101726271): protoheme IX farnesyltransferase, mitochondrial [K02257; EC 2.5.1.141]
* COX3 (10201210): cytochrome c oxidase subunit III [K02262]
* COX1 (10201216): cytochrome c oxidase subunit I [K02256; EC 7.1.1.9]
* COX2 (10201212): cytochrome c oxidase subunit II [K02261]
* Cox4i1 (101705610): cytochrome c oxidase subunit 4 isoform 1, mitochondrial [K02263]
* Cox4i2 (101714003): cytochrome c oxidase subunit 4 isoform 2, mitochondrial [K02263]
* Cox5a (101714403): cytochrome c oxidase subunit 5A, mitochondrial [K02264]
* Cox5b (101714602): cytochrome c oxidase subunit 5B, mitochondrial [K02265]
* Cox6a1 (101698437): cytochrome c oxidase subunit 6A1, mitochondrial [K02266]
* Cox6a2 (101720122): cytochrome c oxidase subunit 6A2, mitochondrial [K02266]
* Cox6b1 (101697786): cytochrome c oxidase subunit 6B1 [K02267]
* Cox6b2 (101706975): cytochrome c oxidase subunit 6B2 [K02267]
* 101718512: cytochrome c oxidase subunit 6C-like [K02268]
* LOC101708302 (101708302): cytochrome c oxidase subunit 6C-like [K02268]
* Cox6c (101716380): cytochrome c oxidase subunit 6C [K02268]
* 101699151: cytochrome c oxidase subunit 6C-like [K02268]
* Cox7a2l (101716432): cytochrome c oxidase subunit 7A-related protein, mitochondrial [K02270]
* 101723434: cytochrome c oxidase subunit 7A2, mitochondrial [K02270]
* Cox7a1 (101715151): cytochrome c oxidase subunit 7A1, mitochondrial [K02270]
* 106010133: cytochrome c oxidase subunit 7B, mitochondrial-like [K02271]
* Cox7b2 (101719726): cytochrome c oxidase subunit 7B, mitochondrial [K02271]
* LOC101722775 (101722775): cytochrome c oxidase subunit 7B, mitochondrial-like [K02271]
* Cox7b (101715696): cytochrome c oxidase subunit 7B, mitochondrial [K02271]
* Cox7c (101713193): cytochrome c oxidase subunit 7C, mitochondrial [K02272]
* Cox8a (101706868): cytochrome c oxidase subunit 8A, mitochondrial [K02273]
* 101696752: cytochrome c oxidase subunit 8B, mitochondrial [K02273]
* Cox11 (101700350): cytochrome c oxidase assembly protein COX11, mitochondrial [K02258]
* Cox15 (101715399): cytochrome c oxidase assembly protein COX15 homolog [K02259; EC 1.17.99.9]
* Cox17 (101702679): cytochrome c oxidase copper chaperone [K02260]
* 101697060: cytochrome c [K08738]
* 101700356: cytochrome c [K08738]
* 101723798: cytochrome c [K08738]
* 101704956: cytochrome c [K08738]
* Cycs (101718508): cytochrome c [K08738]
* 101704529: cytochrome c [K08738]
* 101724567: cytochrome c [K08738]
* 101721536: cytochrome c [K08738]
* 101698192: cytochrome c [K08738]
* 101706454: cytochrome c [K08738]
* 101711005: cytochrome c [K08738]
* 101713105: cytochrome c [K08738]
* Atp5f1a (101705806): ATP synthase, H+ transporting, mitochondrial F1 complex, alpha subunit 1, cardiac muscle [K02132]
* Atp5f1b (101701683): ATP synthase, H+ transporting, mitochondrial F1 complex, beta polypeptide [K02133; EC 7.1.2.2]
* Atp5f1c (101696648): ATP synthase, H+ transporting, mitochondrial F1 complex, gamma polypeptide 1 [K02136]
* Atp5f1d (101706462): ATP synthase, H+ transporting, mitochondrial F1 complex, delta subunit [K02134]
* Atp5f1e (101720946): ATP synthase, H+ transporting, mitochondrial F1 complex, epsilon subunit [K02135]
* 101724676: ATP synthase subunit epsilon-like protein, mitochondrial [K02135]
* Atp5po (101700501): ATP synthase, H+ transporting, mitochondrial F1 complex, O subunit [K02137]
* ATP6 (10201211): ATP synthase F0 subunit 6 [K02126]
* Atp5pb (101696522): ATP synthase, H+ transporting, mitochondrial Fo complex subunit B1 [K02127]
* Atp5mc2 (101705180): ATP synthase, H+ transporting, mitochondrial Fo complex subunit C2 (subunit 9) [K02128]
* Atp5mc3 (101717922): ATP synthase, H+ transporting, mitochondrial Fo complex subunit C3 (subunit 9) [K02128]
* Atp5mc1 (101715991): ATP synthase, H+ transporting, mitochondrial Fo complex subunit C1 (subunit 9) [K02128]
* Atp5pd (101706195): ATP synthase, H+ transporting, mitochondrial Fo complex subunit D [K02138]
* Atp5me (101704437): ATP synthase, H+ transporting, mitochondrial Fo complex subunit E [K02129]
* Atp5j2 (106007574): ATP synthase, H+ transporting, mitochondrial Fo complex subunit F2 [K02130]
* 101708211: ATP synthase subunit f, mitochondrial [K02130]
* 101702202: ATP synthase subunit f, mitochondrial [K02130]
* Atp5mg (101713385): ATP synthase, H+ transporting, mitochondrial Fo complex subunit G [K02140]
* Atp5pf (101723785): ATP synthase, H+ transporting, mitochondrial Fo complex subunit F6 [K02131]
* ATP8 (10201213): ATP synthase F0 subunit 8 [K02125]
* Atp6v1a (101717344): ATPase H+ transporting V1 subunit A [K02145; EC 7.1.2.2]
* Atp6v1b1 (101720999): ATPase H+ transporting V1 subunit B1 [K02147]
* Atp6v1b2 (101704199): ATPase H+ transporting V1 subunit B2 [K02147]
* Atp6v1c1 (101721955): ATPase H+ transporting V1 subunit C1 [K02148]
* Atp6v1c2 (101726403): ATPase H+ transporting V1 subunit C2 [K02148]
* Atp6v1d (101723759): ATPase H+ transporting V1 subunit D [K02149]
* Atp6v1e1 (101713169): ATPase H+ transporting V1 subunit E1 [K02150]
* Atp6v1e2 (101715155): ATPase H+ transporting V1 subunit E2 [K02150]
* Atp6v1f (101714218): ATPase H+ transporting V1 subunit F [K02151]
* Atp6v1g2 (101720978): ATPase H+ transporting V1 subunit G2 [K02152]
* Atp6v1g1 (101722194): ATPase H+ transporting V1 subunit G1 [K02152]
* Atp6v1g3 (101710875): ATPase H+ transporting V1 subunit G3 [K02152]
* Atp6v1h (101710987): ATPase H+ transporting V1 subunit H [K02144]
* Atp6v0a2 (101700877): ATPase H+ transporting V0 subunit a2 [K02154]
* Atp6v0a4 (101719254): ATPase H+ transporting V0 subunit a4 [K02154]
* Tcirg1 (101720677): T-cell immune regulator 1, ATPase H+ transporting V0 subunit a3 [K02154]
* Atp6v0a1 (101718747): ATPase H+ transporting V0 subunit a1 [K02154]
* 101700782: V-type proton ATPase 16 kDa proteolipid subunit-like [K02155]
* Atp6v0c (101709243): ATPase H+ transporting V0 subunit c [K02155]
* Atp6v0b (101718458): ATPase H+ transporting V0 subunit b [K03661]
* Atp6v0d1 (101711869): ATPase H+ transporting V0 subunit d1 [K02146]
* Atp6v0d2 (101696829): ATPase H+ transporting V0 subunit d2 [K02146]
* Atp6v0e1 (101726308): ATPase H+ transporting V0 subunit e1 [K02153]
* Atp6v0e2 (101723774): ATPase H+ transporting V0 subunit e2 [K02153]
* Atp6ap1 (101705200): ATPase H+ transporting accessory protein 1 [K03662]
* Atp4a (101724247): ATPase H+/K+ transporting alpha subunit [K01542; EC 7.2.2.19]
* Atp4b (101697924): ATPase H+/K+ transporting beta subunit [K01543; EC 7.2.2.19]
* Atp12a (101711071): ATPase H+/K+ transporting non-gastric alpha2 subunit [K01544; EC 7.2.2.19]
* Ppa1 (101714267): pyrophosphatase (inorganic) 1 [K01507; EC 3.6.1.1]
* Ppa2 (101708993): pyrophosphatase (inorganic) 2 [K01507; EC 3.6.1.1]
* Lhpp (101723766): phospholysine phosphohistidine inorganic pyrophosphate phosphatase [K11725; EC 3.6.1.1, 3.1.3.-]

Compounds on the reference map, across all species:
H2O; ATP; NAD+; NADH; Oxygen; ADP; Orthophosphate; Diphosphate; Succinate; H+; Fumarate; Triphosphate

Modules complete in this genome:
* NADH:ubiquinone oxidoreductase, mitochondria (M00142)
* NADH dehydrogenase (ubiquinone) Fe-S protein/flavoprotein complex, mitochondria (M00143)
* NADH dehydrogenase (ubiquinone) 1 alpha subcomplex (M00146)
* NADH dehydrogenase (ubiquinone) 1 beta subcomplex (M00147)
* Succinate dehydrogenase (ubiquinone) (M00148)
* Cytochrome bc1 complex respiratory unit (M00151)
* Cytochrome bc1 complex (M00152)
* Cytochrome c oxidase (M00154)
* F-type ATPase, eukaryotes (M00158)
* V-type ATPase, eukaryotes (M00160)
